Pentose phosphate pathway in Acidiphilium multivorum AIU301

Genome GCF_000202835.1 (Alphaproteobacteria); 7 of 8 orthologous groups present.

- Zwf, Glucose-6-phosphate dehydrogenase (COG0364; EC 1.1.1.49): ACMV_RS02740 (WP_013639477.1, 499 aa), ACMV_RS06520 (WP_013639919.1, 534 aa)
- Pgl, 6-phosphogluconolactonase (COG0363; EC 3.1.1.31): ACMV_RS06510 (WP_013639917.1, 245 aa)
- Rpe, Ribulose-5-phosphate 3-epimerase (COG0036; EC 5.1.3.1): ACMV_RS00110 (WP_013639128.1, 220 aa), ACMV_RS05360 (WP_013639781.1, 225 aa)
- RpiA, Ribose 5-phosphate isomerase A (COG0120; EC 5.3.1.6): ACMV_RS06505 (WP_013639916.1, 424 aa)
- RpiB, Ribose 5-phosphate isomerase B (COG0698; EC 5.3.1.6): ACMV_RS11805 (WP_012039830.1, 150 aa)
- TktA, Transketolase (COG0021; EC 2.2.1.1): ACMV_RS06245 (WP_011942082.1, 677 aa)
- TalB, Transaldolase (COG0176; EC 2.2.1.2): ACMV_RS06530 (WP_013639920.1, 943 aa)
Not found in this genome: Gnd (COG0362)
